Organism: Malus domestica

Inferred computationally, by protein orthology, from the curated rice pathway; names of forms and residue numbers follow that pathway's proteins.

Steps (the source gives no order):

Reaction 1: Conversion of L-Glu to L-Asp
L-Glu + OA -> L-Asp + 2OG
Takes place in: plastid stroma
Catalyst: aspartate aminotransferase, L-aspartate:2-oxoglutarate transaminase activity (EC 2.6.1.1)
Where:
  L-Glu = L-glutamate(1-)
  OA = oxaloacetate(2-)
  L-Asp = L-aspartate(1-)
  2OG = 2-oxoglutarate(2-)
  aspartate aminotransferase = any of Homologues of aspartate aminotransferase, LOC103405859, MD08G0051300, Homologues of Aminotransferase
  Homologues of aspartate aminotransferase = any of LOC103441178, MD10G0076200, LOC103415469
  Homologues of Aminotransferase = any of LOC103409994, LOC103422257
Follows, from another pathway: Asparaginase

Reaction 2: Formation of L-Asn catalyzed by asparagine synthase
L-Gln + L-Asp + ATP + H2O -> PPi + L-Glu + L-Asn + AMP
Takes place in: cytosol
Catalyst: Homologues of asparagine synthetase, asparagine synthase (glutamine-hydrolyzing) activity (EC 6.3.5.4)
Where:
  L-Gln = L-glutamine zwitterion
  L-Asn = L-asparagine zwitterion
  Homologues of asparagine synthetase = any of LOC103432594, MD15G0281100
Follows, from another pathway: Aspartate aminotransferase

Reaction 3: Formation of L-Asn catalyzed by aspartate-ammonia ligase
L-Asp + NH3 + ATP -> PPi + L-Asn + AMP
Takes place in: cytosol
Catalyst: Homologues of asparagine synthetase, aspartate-ammonia ligase activity (EC 6.3.1.1)

Participating genes (9): LOC103405859, LOC103409994, LOC103415469, LOC103422257, LOC103432594, LOC103441178, MD08G0051300, MD10G0076200, MD15G0281100

These steps make up the pathway: Asparagine biosynthesis
Plant Reactome R-MDO-1119553; GO: obsolete L-asparagine biosynthetic process from oxaloacetate (GO:0019266)

Parent pathway: Amino acid biosynthesis